A KEGG organism pathway
Organism: Ascochyta rabiei (Eukaryotes > Fungi > Ascomycetes > Dothideomycetes)
The steps and any description are KEGG's general ones. This genome's genes are matched to them by orthology.

Reactions:
trans,trans-Farnesyl diphosphate => Presqualene diphosphate. 2 trans,trans-Farnesyl diphosphate <=> Diphosphate + Presqualene diphosphate (R00702, EC 2.5.1.21). Catalysed by farnesyl-diphosphate farnesyltransferase: EKO05_0004212.
Presqualene diphosphate => Squalene. Presqualene diphosphate + NADPH + H+ <=> Diphosphate + Squalene + NADP+ (R02872, EC 2.5.1.21). Catalysed by farnesyl-diphosphate farnesyltransferase: EKO05_0004212.
Squalene => (S)-2,3-Epoxysqualene. Squalene + Oxygen + [Reduced NADPH---hemoprotein reductase] <=> (S)-2,3-Epoxysqualene + [Oxidized NADPH---hemoprotein reductase] + H2O (R02874, EC 1.14.14.17). Catalysed by squalene monooxygenase: EKO05_0011393.

Name of this pathway: Sesquiterpenoid and triterpenoid biosynthesis - Ascochyta rabiei
KEGG pathway arab00909
Class: Metabolism > Metabolism of terpenoids and polyketides

Sesquiterpenoids (C15 terpenoids) are a group of terpenoids consisting of three isoprene units. They are derive from farnesyl diphosphate (FPP) and can be cyclized to produce various skeletal structures. Sesquiterpenoid biosynthesis begins with the loss of diphosphate from FPP under the action of sesquiterpene synthesis enzymes, generating an allylic cation that is highly susceptible to intramolecular attacks. Cyclization of the farnesyl cation may take place onto either of the remaining double bonds with the result that 6-, 10-, or 11-membered rings may be formed. Many sesquiterpenoids have been isolated from plants, fungi, marine organisms, and Streptomyces species. This map shows a few examples of acyclic and cyclic sesquiterpenoids.
